Pathway: Autophagy - other - Anopheles nili
KEGG pathway anil04136
Organism: Anopheles nili (Eukaryotes > Animals > Insects > Diptera)
Genes are placed on KEGG's reference pathway by orthology. The organism may not use every step.
Only part of this genome's gene assignments is listed here.
Class: Cellular Processes > Transport and catabolism

## Interactions and regulation (reference wiring, genes placed by orthology)
- Key: -> activation, -| inhibition, => induced expression, =| repressed expression, --- binding, -+- dissociation, ..> indirect effect, -/- lost interaction, ... state change.
- raptor --- Tor
- Tor --- Lst8
- the complex of raptor + Tor + Lst8 -| Atg1 (phosphorylation)
- the complex of raptor + Tor + Lst8 -> Tap42
- Tap42 -> mts
- mts -| Atg1 (dephosphorylation)
- Pi3K59F -> 1-Phosphatidyl-D-myo-inositol (phosphorylation)
- Atg5 --- Atg12
- the complex of Atg12 + Atg5 -> 128732045 [GABARAP] (indirect effect)
- the complex of Atg12 + Atg5 -> Atg3
- Atg3 -> 128732045 [GABARAP]

## Genes
- Pi3K59F (128723167): phosphatidylinositol 3-kinase [K00914; EC 2.7.1.137]
- mts (128725260): serine/threonine-protein phosphatase 2A catalytic subunit [K04382; EC 3.1.3.16]
- Tor (128725265): serine/threonine-protein kinase mTOR [K07203; EC 2.7.11.1]
- raptor (128722802): regulatory associated protein of mTOR [K07204]
- Lst8 (128728826): target of rapamycin complex subunit LST8 [K08266]
- Atg1 (128721601): serine/threonine-protein kinase ULK2 [K08269; EC 2.7.11.1]
- Atg6 (128731501): beclin [K08334]
- Atg12 (128725776): ubiquitin-like protein ATG12 [K08336]
- Atg5 (128721701): autophagy-related protein 5 [K08339]
- 128732045: GABA(A) receptor-associated protein [K08341]
- Atg3 (128730531): ubiquitin-like-conjugating enzyme ATG3 [K08343]
- Tap42 (128727069): immunoglobulin-binding protein 1 [K17606]
- 128722111: autophagy-related protein 2 [K17906]
- Atg9 (128722000): autophagy-related protein 9 [K17907]
